EMBL GEMs Clostridium amylolyticum DSM 21864: Transport, Inner Membrane
Organism: Clostridium amylolyticum DSM 21864
94 reactions and 48 genes.
The model file names no subsystems; reactions are grouped by the subsystem or pathway that their identifiers have in BiGG, VMH, KEGG or MetaCyc, so a group may be only a fragment of its pathway.

1. 1,2 diacylglycerol transport via flipping (periplasm to cytoplasm, n-C14:0) (12DGR140tipp)
   1,2-Diacyl-sn-glycerol (ditetradecanoyl, n-C14:0) [periplasm] → 1,2-Diacyl-sn-glycerol (ditetradecanoyl, n-C14:0) [cytosol]

2. 1,2 diacylglycerol transport via flipping (periplasm to cytoplasm, n-C16:0) (12DGR160tipp)
   1,2-Diacyl-sn-glycerol (dihexadecanoyl, n-C16:0) [periplasm] → 1,2-Diacyl-sn-glycerol (dihexadecanoyl, n-C16:0) [cytosol]

3. 1,2 diacylglycerol transport via flipping (periplasm to cytoplasm, n-C16:1) (12DGR161tipp)
   1,2-Diacyl-sn-glycerol (dihexadec-9-enoyl, n-C16:1) [periplasm] → 1,2-Diacyl-sn-glycerol (dihexadec-9-enoyl, n-C16:1) [cytosol]

4. 1,2 diacylglycerol transport via flipping (periplasm to cytoplasm, n-C18:0) (12DGR180tipp)
   1,2-Diacyl-sn-glycerol (dioctadecanoyl, n-C18:0) [periplasm] → 1,2-Diacyl-sn-glycerol (dioctadecanoyl, n-C18:0) [cytosol]

5. 1,2 diacylglycerol transport via flipping (periplasm to cytoplasm, n-C18:1) (12DGR181tipp)
   1,2-Diacyl-sn-glycerol (dioctadec-11-enoyl, n-C18:1) [periplasm] → 1,2-Diacyl-sn-glycerol (dioctadec-11-enoyl, n-C18:1) [cytosol]

6. 2-Acyl-sn-glycero-3-phosphoethanolamine (n-C14:1) transporter via facilitated diffusion (periplasm) (2AGPE141tipp)
   2-Acyl-sn-glycero-3-phosphoethanolamine (n-C14:1) [periplasm] → 2-Acyl-sn-glycero-3-phosphoethanolamine (n-C14:1) [cytosol]

7. 2-Acyl-sn-glycero-3-phosphoglycerol (n-C12:0) transporter via facilitated diffusion (periplasm) (2AGPG120tipp)
   2-Acyl-sn-glycero-3-phosphoglycerol (n-C12:0) [periplasm] → 2-Acyl-sn-glycero-3-phosphoglycerol (n-C12:0) [cytosol]

8. 2-Acyl-sn-glycero-3-phosphoglycerol (n-C14:0) transporter via facilitated diffusion (periplasm) (2AGPG140tipp)
   2-Acyl-sn-glycero-3-phosphoglycerol (n-C14:0) [periplasm] → 2-Acyl-sn-glycero-3-phosphoglycerol (n-C14:0) [cytosol]

9. 2-Acyl-sn-glycero-3-phosphoglycerol (n-C16:0) transporter via facilitated diffusion (periplasm) (2AGPG160tipp)
   2-Acyl-sn-glycero-3-phosphoglycerol (n-C16:0) [periplasm] → 2-Acyl-sn-glycero-3-phosphoglycerol (n-C16:0) [cytosol]

10. 2-Acyl-sn-glycero-3-phosphoglycerol (n-C18:0) transporter via facilitated diffusion (periplasm) (2AGPG180tipp)
   2-Acyl-sn-glycero-3-phosphoglycerol (n-C18:0) [periplasm] → 2-Acyl-sn-glycero-3-phosphoglycerol (n-C18:0) [cytosol]

11. 2-Acyl-sn-glycero-3-phosphoglycerol (n-C18:1) transporter via facilitated diffusion (periplasm) (2AGPG181tipp)
   2-Acyl-sn-glycero-3-phosphoglycerol (n-C18:1) [periplasm] → 2-Acyl-sn-glycero-3-phosphoglycerol (n-C18:1) [cytosol]

12. 2-oxobutanoate transport out via proton symport (periplasm) (2OBUTt2ipp)
   2-Oxobutanoate [cytosol] + H+ [cytosol] → H+ [periplasm] + 2-Oxobutanoate [periplasm]

13. Na+/Isovalerate symport (periplasm) (3MBt4pp)
   Sodium [periplasm] + 3-Methylbutanoic acid [periplasm] → Sodium [cytosol] + 3-Methylbutanoic acid [cytosol]

14. 4-hydroxybenzoaldehyde transport in via proton symport  (periplasm) (4HBALDt2pp)
   H+ [periplasm] + 4-Hydroxybenzaldehyde [periplasm] → H+ [cytosol] + 4-Hydroxybenzaldehyde [cytosol]

15. 4 hydroxyphenylacetate transport in via proton symport periplasm (4HOXPACt2pp)
   H+ [periplasm] + 4-Hydroxyphenylacetate [periplasm] → H+ [cytosol] + 4-Hydroxyphenylacetate [cytosol]
   Genes: WP_073006285.1 or WP_083599932.1

16. N-Acetyl-D-glucosamine transport via PEP:Pyr PTS  (periplasm) (ACGAptspp)
   Phosphoenolpyruvate [cytosol] + N-Acetyl-D-glucosamine [periplasm] → N-Acetyl-D-glucosamine 6-phosphate [cytosol] + Pyruvate [cytosol]
   Genes: WP_073004072.1 and WP_073004947.1

17. Adenine transport via proton symport (reversible) (periplasm) (ADEt2rpp)
   Adenine [periplasm] + H+ [periplasm] ⇌ Adenine [cytosol] + H+ [cytosol]
   Genes: WP_073004130.1 or WP_073005640.1

18. Arginine/agmatine antiport (periplasm) (ARGAGMt7pp)
   Agmatine [cytosol] + L-Arginine [periplasm] ⇌ L-Arginine [cytosol] + Agmatine [periplasm]
   Genes: WP_073012367.1

19. Arsenite transporter via sodium antiport (periplasm) (ASO3t4pp)
   Arsenite [cytosol] + Sodium [periplasm] → Sodium [cytosol] + Arsenite [periplasm]
   Genes: WP_073012542.1

20. L-aspartate transport in via proton symport (periplasm) (ASPt2pp)
   L-Aspartate [periplasm] + H+ [periplasm] → L-Aspartate [cytosol] + H+ [cytosol]
   Genes: WP_073004613.1 or WP_083599707.1

21. Butyrate transport via proton symport, reversible (periplasm) (BUTt2rpp)
   Butyrate (n-C4:0) [periplasm] + H+ [periplasm] ⇌ Butyrate (n-C4:0) [cytosol] + H+ [cytosol]

22. Benzaldehyde transport in via proton symport (periplasm) (BZALt2pp)
   H+ [periplasm] + Benzaldehyde [periplasm] → H+ [cytosol] + Benzaldehyde [cytosol]

23. Calcium transport via ABC system (periplasm) (CA2abcpp), EC 3.6.3.8
   ATP [cytosol] + H2O [cytosol] + Calcium [periplasm] → ADP [cytosol] + Calcium [cytosol] + H+ [cytosol] + Phosphate [cytosol]
   Genes: WP_073005245.1

24. Cellobiose transport via PEPPyr PTS (CELBpts)
   Phosphoenolpyruvate [cytosol] + Cellobiose [extracellular space] → Pyruvate [cytosol] + 6pgg c [cytosol]
   Genes: (WP_073004947.1 and WP_073006716.1 and WP_073008776.1) or (WP_073004947.1 and WP_073006713.1 and WP_073006716.1 and WP_073007840.1 and WP_073008776.1) or (WP_073004947.1 and WP_073008776.1 and WP_073010322.1 and WP_073012102.1 and WP_083599856.1)

25. CITt kt (CITt_kt)
   Citrate [periplasm] + H+ [periplasm] → Citrate [cytosol] + H+ [cytosol]
   Genes: WP_083599989.1

26. CO2 transporter via diffusion (periplasm) (CO2tpp)
   CO2 [periplasm] ⇌ CO2 [cytosol]
   Genes: none (spontaneous)

27. L-carnitine outward transport (H+ antiport) (CRNt2rpp)
   L-Carnitine [periplasm] + H+ [periplasm] ⇌ L-Carnitine [cytosol] + H+ [cytosol]

28. Cytosine transport in via proton symport (periplasm) (CSNt2pp)
   Cytosine [periplasm] + H+ [periplasm] → Cytosine [cytosol] + H+ [cytosol]
   Genes: WP_073010307.1

29. D-arabinose transport via proton antiport (periplasm) (DARBt3ipp)
   H+ [periplasm] + D Arabinose [cytosol] → H+ [cytosol] + D Arabinose [periplasm]
   Genes: WP_073005784.1

30. Ethanol reversible transport via diffusion (periplasm) (ETOHtrpp)
   Ethanol [periplasm] ⇌ Ethanol [cytosol]
   Genes: none (spontaneous)

31. Iron (II) transport via ABC system (GTP) (periplasm) (FE2Gabcpp)
   GTP [cytosol] + H2O [cytosol] + Fe2+ [periplasm] → Fe2+ [cytosol] + GDP [cytosol] + H+ [cytosol] + Phosphate [cytosol]
   Genes: WP_073009462.1

32. Iron (III) transport via ABC system (GTP) (periplasm) (FE3Gabcpp)
   GTP [cytosol] + H2O [cytosol] + Fe3+ [periplasm] → Fe3+ [cytosol] + GDP [cytosol] + H+ [cytosol] + Phosphate [cytosol]
   Genes: WP_073009462.1

33. Fructoselysine transport via proton symport (periplasm) (FRULYSt2pp)
   Fructoselysine [periplasm] + H+ [periplasm] → Fructoselysine [cytosol] + H+ [cytosol]
   Genes: WP_073006280.1

34. Sn-glycerol-3-phosphoethanolamine transport via ABC system (periplasm) (G3PEabcpp)
   ATP [cytosol] + H2O [cytosol] + Sn-Glycero-3-phosphoethanolamine [periplasm] → ADP [cytosol] + Sn-Glycero-3-phosphoethanolamine [cytosol] + H+ [cytosol] + Phosphate [cytosol]

35. Sn-glycerol-3-phosphoglycerol transport via ABC system (periplasm) (G3PGabcpp)
   ATP [cytosol] + H2O [cytosol] + Glycerophosphoglycerol [periplasm] → ADP [cytosol] + Glycerophosphoglycerol [cytosol] + H+ [cytosol] + Phosphate [cytosol]

36. D-galactose transport via ABC system (periplasm) (GALabcpp), EC 3.6.3.17
   ATP [cytosol] + H2O [cytosol] + D-Galactose [periplasm] → ADP [cytosol] + D-Galactose [cytosol] + H+ [cytosol] + Phosphate [cytosol]
   Genes: WP_073008731.1 and WP_073008734.1 and WP_073008737.1

37. D-glucose transport via ABC system (periplasm) (GLCabcpp), EC 3.6.3.17
   ATP [cytosol] + H2O [cytosol] + D-Glucose [periplasm] → ADP [cytosol] + D-Glucose [cytosol] + H+ [cytosol] + Phosphate [cytosol]
   Genes: WP_073008731.1 and WP_073008734.1 and WP_073008737.1

38. D-gluconate transport via proton symport, reversible (periplasm) (GLCNt2rpp)
   D-Gluconate [periplasm] + H+ [periplasm] ⇌ D-Gluconate [cytosol] + H+ [cytosol]
   Genes: WP_073010839.1

39. D-glucose transport via PEP:Pyr PTS (periplasm) (GLCptspp)
   Phosphoenolpyruvate [cytosol] + D-Glucose [periplasm] → D-Glucose 6-phosphate [cytosol] + Pyruvate [cytosol]
   Genes: WP_073004947.1 and WP_073011979.1

40. L-glutamate transport via proton symport, reversible (periplasm) (GLUt2rpp)
   L-Glutamate [periplasm] + H+ [periplasm] ⇌ L-Glutamate [cytosol] + H+ [cytosol]
   Genes: WP_073004613.1 or WP_083599707.1

41. Na+/glutamate symport (periplasm) (GLUt4pp)
   L-Glutamate [periplasm] + Sodium [periplasm] → L-Glutamate [cytosol] + Sodium [cytosol]
   Genes: WP_073007062.1

42. Sn-Glycerol 3-phosphate transport via ABC system (periplasm) (GLYC3Pabcpp), EC 3.6.3.20
   ATP [cytosol] + H2O [cytosol] + Glycerol 3-phosphate [periplasm] → ADP [cytosol] + Glycerol 3-phosphate [cytosol] + H+ [cytosol] + Phosphate [cytosol]

43. Glycerol transport via channel (periplasm) (GLYCtpp)
   Glycerol [cytosol] ⇌ Glycerol [periplasm]
   Genes: none (spontaneous)

44. Guanine transport in via proton symport (periplasm) (GUAt2pp)
   Guanine [periplasm] + H+ [periplasm] → Guanine [cytosol] + H+ [cytosol]
   Genes: WP_073004130.1 or WP_073007863.1

45. H2O transport via diffusion (periplasm) (H2Otpp)
   H2O [periplasm] ⇌ H2O [cytosol]
   Genes: none (spontaneous)

46. Hydrogen transport diffusion (periplasm) (H2tpp)
   H2 [periplasm] ⇌ H2 [cytosol]
   Genes: none (spontaneous)

47. Hypoxanthine transport in via proton symport (periplasm) (HXANt2pp)
   H+ [periplasm] + Hypoxanthine [periplasm] → H+ [cytosol] + Hypoxanthine [cytosol]
   Genes: WP_073007863.1

48. ICITt kt (ICITt_kt)
   H+ [periplasm] + Isocitrate [periplasm] ⇌ H+ [cytosol] + Isocitrate [cytosol]
   Genes: WP_083599989.1

49. L-leucine reversible transport via proton symport (periplasm) (LEUt2rpp)
   H+ [periplasm] + L-Leucine [periplasm] ⇌ H+ [cytosol] + L-Leucine [cytosol]

50. Maltose transport via PEP:Pyr PTS (periplasm) (MALTptspp)
   Phosphoenolpyruvate [cytosol] + Maltose [periplasm] → Maltose 6'-phosphate [cytosol] + Pyruvate [cytosol]
   Genes: WP_073004947.1 and WP_073011979.1

51. Methanol reversible transport via diffusion (periplasm) (MEOHtrpp)
   Methanol [periplasm] ⇌ Methanol [cytosol]
   Genes: none (spontaneous)

52. Nitrogen exchange, diffusion (periplasm) (N2trpp)
   Nitrogen [periplasm] ⇌ Nitrogen [cytosol]

53. Phosphatidate transport via ABC system (n-C12:0, periplasm) (PA120abcpp)
   ATP [cytosol] + H2O [cytosol] + 1,2-didodecanoyl-sn-glycerol 3-phosphate [cytosol] → ADP [cytosol] + H+ [cytosol] + Phosphate [cytosol] + 1,2-didodecanoyl-sn-glycerol 3-phosphate [periplasm]
   Genes: WP_073005249.1 or WP_073006950.1 or WP_083599985.1

54. Phosphatidate transport via ABC system (n-C14:0, periplasm) (PA140abcpp)
   ATP [cytosol] + H2O [cytosol] + 1,2-ditetradecanoyl-sn-glycerol 3-phosphate [cytosol] → ADP [cytosol] + H+ [cytosol] + Phosphate [cytosol] + 1,2-ditetradecanoyl-sn-glycerol 3-phosphate [periplasm]
   Genes: WP_073005249.1 or WP_073006950.1 or WP_083599985.1

55. Phosphatidate transport via ABC system (n-C16:0, periplasm) (PA160abcpp)
   ATP [cytosol] + H2O [cytosol] + 1,2-dihexadecanoyl-sn-glycerol 3-phosphate [cytosol] → ADP [cytosol] + H+ [cytosol] + Phosphate [cytosol] + 1,2-dihexadecanoyl-sn-glycerol 3-phosphate [periplasm]
   Genes: WP_073005249.1 or WP_073006950.1 or WP_083599985.1

56. Phosphatidate transport via ABC system (n-C16:1, periplasm) (PA161abcpp)
   ATP [cytosol] + H2O [cytosol] + 1,2-dihexadec-9-enoyl-sn-glycerol 3-phosphate [cytosol] → ADP [cytosol] + H+ [cytosol] + Phosphate [cytosol] + 1,2-dihexadec-9-enoyl-sn-glycerol 3-phosphate [periplasm]
   Genes: WP_073005249.1 or WP_073006950.1 or WP_083599985.1

57. Phosphatidate transport via ABC system (n-C18:0, periplasm) (PA180abcpp)
   ATP [cytosol] + H2O [cytosol] + 1,2-dioctadecanoyl-sn-glycerol 3-phosphate [cytosol] → ADP [cytosol] + H+ [cytosol] + Phosphate [cytosol] + 1,2-dioctadecanoyl-sn-glycerol 3-phosphate [periplasm]
   Genes: WP_073005249.1 or WP_073006950.1 or WP_083599985.1

58. Phosphatidate transport via ABC system (n-C18:1, periplasm) (PA181abcpp)
   ATP [cytosol] + H2O [cytosol] + 1,2-dioctadec-11-enoyl-sn-glycerol 3-phosphate [cytosol] → ADP [cytosol] + H+ [cytosol] + Phosphate [cytosol] + 1,2-dioctadec-11-enoyl-sn-glycerol 3-phosphate [periplasm]
   Genes: WP_073005249.1 or WP_073006950.1 or WP_083599985.1

59. Phenylacetic acid transport via sodium symport MSF (PACt3)
   Sodium [periplasm] + Phenylacetic acid [periplasm] ⇌ Sodium [cytosol] + Phenylacetic acid [cytosol]

60. Phosphatidylethanolamine transport via ABC system (n-C12:0, periplasm) (PE120abcpp)
   ATP [cytosol] + H2O [cytosol] + Phosphatidylethanolamine (didodecanoyl, n-C12:0) [cytosol] → ADP [cytosol] + H+ [cytosol] + Phosphate [cytosol] + Phosphatidylethanolamine (didodecanoyl, n-C12:0) [periplasm]
   Genes: WP_073005226.1 or WP_073005249.1 or WP_073006950.1 or WP_083599985.1

61. Phosphatidylethanolamine transport via ABC system (n-C14:0, periplasm) (PE140abcpp)
   ATP [cytosol] + H2O [cytosol] + Phosphatidylethanolamine (ditetradecanoyl, n-C14:0) [cytosol] → ADP [cytosol] + H+ [cytosol] + Phosphate [cytosol] + Phosphatidylethanolamine (ditetradecanoyl, n-C14:0) [periplasm]
   Genes: WP_073005249.1 or WP_073006950.1 or WP_083599985.1

62. Phosphatidylethanolamine transport via ABC system (n-C14:1, periplasm) (PE141abcpp)
   ATP [cytosol] + H2O [cytosol] + Phosphatidylethanolamine (ditetradec-7-enoyl, n-C14:1) [cytosol] → ADP [cytosol] + H+ [cytosol] + Phosphate [cytosol] + Phosphatidylethanolamine (ditetradec-7-enoyl, n-C14:1) [periplasm]
   Genes: WP_073005249.1 or WP_073006950.1 or WP_083599985.1

63. Phosphatidylethanolamine transport via ABC system (n-C16:0, periplasm) (PE160abcpp)
   ATP [cytosol] + H2O [cytosol] + Phosphatidylethanolamine (dihexadecanoyl, n-C16:0) [cytosol] → ADP [cytosol] + H+ [cytosol] + Phosphate [cytosol] + Phosphatidylethanolamine (dihexadecanoyl, n-C16:0) [periplasm]
   Genes: WP_073005226.1 or WP_073005249.1 or WP_073006950.1 or WP_083599985.1

64. Phosphatidylethanolamine transport via ABC system (n-C16:1, periplasm) (PE161abcpp)
   ATP [cytosol] + H2O [cytosol] + Phosphatidylethanolamine (dihexadec-9enoyl, n-C16:1) [cytosol] → ADP [cytosol] + H+ [cytosol] + Phosphate [cytosol] + Phosphatidylethanolamine (dihexadec-9enoyl, n-C16:1) [periplasm]
   Genes: WP_073005226.1 or WP_073005249.1 or WP_073006950.1 or WP_083599985.1

65. Phosphatidylethanolamine transport via ABC system (n-C18:0, periplasm) (PE180abcpp)
   ATP [cytosol] + H2O [cytosol] + Phosphatidylethanolamine (dioctadecanoyl, n-C18:0) [cytosol] → ADP [cytosol] + H+ [cytosol] + Phosphate [cytosol] + Phosphatidylethanolamine (dioctadecanoyl, n-C18:0) [periplasm]
   Genes: WP_073005226.1 or WP_073005249.1 or WP_073006950.1 or WP_083599985.1

66. Phosphatidylethanolamine transport via ABC system (n-C18:1, periplasm) (PE181abcpp)
   ATP [cytosol] + H2O [cytosol] + Phosphatidylethanolamine (dioctadec-11-enoyl, n-C18:1) [cytosol] → ADP [cytosol] + H+ [cytosol] + Phosphate [cytosol] + Phosphatidylethanolamine (dioctadec-11-enoyl, n-C18:1) [periplasm]
   Genes: WP_073005226.1 or WP_073005249.1 or WP_073006950.1 or WP_083599985.1

67. Phosphatidylglycerol transport via ABC system (n-C12:0, periplasm) (PG120abcpp)
   ATP [cytosol] + H2O [cytosol] + Phosphatidylglycerol (didodecanoyl, n-C12:0) [cytosol] → ADP [cytosol] + H+ [cytosol] + Phosphate [cytosol] + Phosphatidylglycerol (didodecanoyl, n-C12:0) [periplasm]
   Genes: WP_073005249.1 or WP_073006950.1 or WP_083599985.1

68. Phosphatidylglycerol transport via ABC system (n-C14:0, periplasm) (PG140abcpp)
   ATP [cytosol] + H2O [cytosol] + Phosphatidylglycerol (ditetradecanoyl, n-C14:0) [cytosol] → ADP [cytosol] + H+ [cytosol] + Phosphate [cytosol] + Phosphatidylglycerol (ditetradecanoyl, n-C14:0) [periplasm]
   Genes: WP_073005249.1 or WP_073006950.1 or WP_083599985.1

69. Phosphatidylglycerol transport via ABC system (n-C16:0, periplasm) (PG160abcpp)
   ATP [cytosol] + H2O [cytosol] + Phosphatidylglycerol (dihexadecanoyl, n-C16:0) [cytosol] → ADP [cytosol] + H+ [cytosol] + Phosphate [cytosol] + Phosphatidylglycerol (dihexadecanoyl, n-C16:0) [periplasm]
   Genes: WP_073005249.1 or WP_073006950.1 or WP_083599985.1

70. Phosphatidylglycerol transport via ABC system (n-C16:1, periplasm) (PG161abcpp)
   ATP [cytosol] + H2O [cytosol] + Phosphatidylglycerol (dihexadec-9-enoyl, n-C16:1) [cytosol] → ADP [cytosol] + H+ [cytosol] + Phosphate [cytosol] + Phosphatidylglycerol (dihexadec-9-enoyl, n-C16:1) [periplasm]
   Genes: WP_073005249.1 or WP_073006950.1 or WP_083599985.1

71. Phosphatidylglycerol transport via ABC system (n-C18:0, periplasm) (PG180abcpp)
   ATP [cytosol] + H2O [cytosol] + Phosphatidylglycerol (dioctadecanoyl, n-C18:0) [cytosol] → ADP [cytosol] + H+ [cytosol] + Phosphate [cytosol] + Phosphatidylglycerol (dioctadecanoyl, n-C18:0) [periplasm]
   Genes: WP_073005249.1 or WP_073006950.1 or WP_083599985.1

72. Phosphatidylglycerol transport via ABC system (n-C18:1, periplasm) (PG181abcpp)
   ATP [cytosol] + H2O [cytosol] + Phosphatidylglycerol (dioctadec-11-enoyl, n-C18:1) [cytosol] → ADP [cytosol] + H+ [cytosol] + Phosphate [cytosol] + Phosphatidylglycerol (dioctadec-11-enoyl, n-C18:1) [periplasm]
   Genes: WP_073005249.1 or WP_073006950.1 or WP_083599985.1

73. Phosphatidylglycerophosphate transport via ABC system (n-C12:0, periplasm) (PGP120abcpp)
   ATP [cytosol] + H2O [cytosol] + Phosphatidylglycerophosphate (didodecanoyl, n-C12:0) [cytosol] → ADP [cytosol] + H+ [cytosol] + Phosphate [cytosol] + Phosphatidylglycerophosphate (didodecanoyl, n-C12:0) [periplasm]
   Genes: WP_073005226.1 or WP_073005249.1 or WP_073006950.1 or WP_083599985.1

74. Phosphatidylglycerophosphate transport via ABC system (n-C14:0, periplasm) (PGP140abcpp)
   ATP [cytosol] + H2O [cytosol] + Phosphatidylglycerophosphate (ditetradecanoyl, n-C14:0) [cytosol] → ADP [cytosol] + H+ [cytosol] + Phosphate [cytosol] + Phosphatidylglycerophosphate (ditetradecanoyl, n-C14:0) [periplasm]
   Genes: WP_073005249.1 or WP_073006950.1 or WP_083599985.1

75. Phosphatidylglycerophosphate transport via ABC system (n-C16:0, periplasm) (PGP160abcpp)
   ATP [cytosol] + H2O [cytosol] + Phosphatidylglycerophosphate (dihexadecanoyl, n-C16:0) [cytosol] → ADP [cytosol] + H+ [cytosol] + Phosphate [cytosol] + Phosphatidylglycerophosphate (dihexadecanoyl, n-C16:0) [periplasm]
   Genes: WP_073005226.1 or WP_073005249.1 or WP_073006950.1 or WP_083599985.1

76. Phosphatidylglycerophosphate transport via ABC system (n-C16:1, periplasm) (PGP161abcpp)
   ATP [cytosol] + H2O [cytosol] + Phosphatidylglycerophosphate (dihexadec-9-enoyl, n-C16:1) [cytosol] → ADP [cytosol] + H+ [cytosol] + Phosphate [cytosol] + Phosphatidylglycerophosphate (dihexadec-9-enoyl, n-C16:1) [periplasm]
   Genes: WP_073005226.1 or WP_073005249.1 or WP_073006950.1 or WP_083599985.1

77. Phosphatidylglycerophosphate transport via ABC system (n-C18:0, periplasm) (PGP180abcpp)
   ATP [cytosol] + H2O [cytosol] + Phosphatidylglycerophosphate (dioctadecanoyl, n-C18:0) [cytosol] → ADP [cytosol] + H+ [cytosol] + Phosphate [cytosol] + Phosphatidylglycerophosphate (dioctadecanoyl, n-C18:0) [periplasm]
   Genes: WP_073005226.1 or WP_073005249.1 or WP_073006950.1 or WP_083599985.1

78. Phosphatidylglycerophosphate transport via ABC system (n-C18:1, periplasm) (PGP181abcpp)
   ATP [cytosol] + H2O [cytosol] + Phosphatidylglycerophosphate (dioctadec-11-enoyl, n-C18:1) [cytosol] → ADP [cytosol] + H+ [cytosol] + Phosphate [cytosol] + Phosphatidylglycerophosphate (dioctadec-11-enoyl, n-C18:1) [periplasm]
   Genes: WP_073005226.1 or WP_073005249.1 or WP_073006950.1 or WP_083599985.1

79. Inorganic diphosphatase (one proton translocation) (periplasm) (PPA_1pp), EC 3.6.1.1
   H2O [cytosol] + Diphosphate [cytosol] → 2 Phosphate [cytosol] + H+ [periplasm]
   Genes: WP_073008434.1

80. H+/Propionate symporter (periplasm) (PPAt2pp)
   H+ [periplasm] + Propionate (n-C3:0) [periplasm] → H+ [cytosol] + Propionate (n-C3:0) [cytosol]

81. Psicoselysine transport via proton symport (periplasm) (PSCLYSt2pp)
   H+ [periplasm] + Psicoselysine [periplasm] → H+ [cytosol] + Psicoselysine [cytosol]
   Genes: WP_073006280.1

82. Putrescine transport via ABC system (periplasm) (PTRCabcpp), EC 3.6.3.31
   ATP [cytosol] + H2O [cytosol] + Putrescine [periplasm] → ADP [cytosol] + H+ [cytosol] + Phosphate [cytosol] + Putrescine [cytosol]
   Genes: WP_073011790.1

83. D-ribose transport via ABC system (periplasm) (RIBabcpp), EC 3.6.3.17
   ATP [cytosol] + H2O [cytosol] + D-Ribose [periplasm] → ADP [cytosol] + H+ [cytosol] + Phosphate [cytosol] + D-Ribose [cytosol]
   Genes: WP_073005786.1 and WP_073005789.1 and WP_073005791.1 and WP_073005793.1

84. L-serine via sodium symport (periplasm) (SERt4pp)
   Sodium [periplasm] + L-Serine [periplasm] → Sodium [cytosol] + L-Serine [cytosol]
   Genes: WP_073005309.1

85. Sucrose transport via PEP:Pyr  (periplasm) (SUCptspp)
   Phosphoenolpyruvate [cytosol] + Sucrose [periplasm] → Pyruvate [cytosol] + Sucrose 6-phosphate [cytosol]
   Genes: WP_073006343.1

86. L-threonine reversible transport via proton symport (periplasm) (THRt2rpp)
   H+ [periplasm] + L-Threonine [periplasm] ⇌ H+ [cytosol] + L-Threonine [cytosol]

87. L-threonine  via sodium symport (periplasm) (THRt4pp)
   Sodium [periplasm] + L-Threonine [periplasm] → Sodium [cytosol] + L-Threonine [cytosol]
   Genes: WP_073005309.1

88. Xanthine transport in via proton symport (periplasm) (XANt2pp)
   H+ [periplasm] + Xanthine [periplasm] → H+ [cytosol] + Xanthine [cytosol]
   Genes: WP_073004130.1

89. Arsenate reversible transport via symport (periplasm) (ASO4rt2rpp)
   H+ [periplasm] + Arsenate [periplasm] ⇌ Arsenate [cytosol] + H+ [cytosol]

90. Arsenate transporter via sodium antiport (periplasm) (ASO4t4pp)
   Arsenate [cytosol] + Sodium [periplasm] → Sodium [cytosol] + Arsenate [periplasm]
   Genes: WP_073012542.1

91. Chromate transport via ABC system (periplasm) (CRO4abcpp)
   ATP [cytosol] + H2O [cytosol] + Chromate [periplasm] → ADP [cytosol] + H+ [cytosol] + Phosphate [cytosol] + Chromate [cytosol]

92. Chromate transport out via proton antiport (cytoplasm to periplasm) (CRO4t3pp)
   H+ [periplasm] + Chromate [cytosol] → H+ [cytosol] + Chromate [periplasm]
   Genes: WP_073004037.1 and WP_073008153.1

93. L-cysteine uptake via ABC system (periplasm) (CYSabcpp), EC 3.6.3.21
   ATP [cytosol] + H2O [cytosol] + L-Cysteine [periplasm] → ADP [cytosol] + L-Cysteine [cytosol] + H+ [cytosol] + Phosphate [cytosol]
   Genes: WP_073006748.1 and WP_073007066.1 and WP_073007067.1

94. L-cysteine export via facilitated transport (CYStpp)
   L-Cysteine [cytosol] → L-Cysteine [periplasm]
   Genes: WP_073008288.1

Genes: WP_073006285.1, WP_083599932.1, WP_073004072.1, WP_073004947.1, WP_073004130.1, WP_073005640.1, WP_073012367.1, WP_073012542.1, WP_073004613.1, WP_083599707.1, WP_073005245.1, WP_073006716.1, WP_073008776.1, WP_073006713.1, WP_073007840.1, WP_073010322.1, WP_073012102.1, WP_083599856.1, WP_083599989.1, WP_073004037.1, WP_073008153.1, WP_073010307.1, WP_073006748.1, WP_073007066.1, WP_073007067.1, WP_073008288.1, WP_073005784.1, WP_073009462.1, WP_073006280.1, WP_073008731.1, WP_073008734.1, WP_073008737.1, WP_073010839.1, WP_073011979.1, WP_073007062.1, WP_073007863.1, WP_073005249.1, WP_073006950.1, WP_083599985.1, WP_073005226.1, WP_073008434.1, WP_073011790.1, WP_073005786.1, WP_073005789.1, WP_073005791.1, WP_073005793.1, WP_073005309.1, WP_073006343.1